Tricarboxylic acid cycle in Amycolatopsis lurida NRRL 2430

Class: Carbohydrate metabolism. Proteins placed by automatic annotation (unreviewed entries).

Sub-pathway: isocitrate from oxaloacetate
Step 1 of 2: citrate synthase (unknown stereospecificity) (EC 2.3.3.16); citrate (Si)-synthase (EC 2.3.3.1). Genes: BB31_09805 (A0A2P2FY49)
  oxaloacetate + acetyl-CoA + H2O = citrate + CoA + H(+) [RHEA:16845]
Step 2 of 2: aconitate hydratase (EC 4.2.1.3). Genes: acnA (BB31_05365, A0A2P2G083)
  citrate = D-threo-isocitrate [RHEA:10336]

Sub-pathway: succinyl-CoA from 2-oxoglutarate (dehydrogenase route)
Step 1 of 1: dihydrolipoyllysine-residue succinyltransferase (EC 2.3.1.61); oxoglutarate dehydrogenase (succinyl-transferring) (EC 1.2.4.2). Genes: kgd (BB31_02260, A0A2P2G0P3)
  N(6)-[(R)-dihydrolipoyl]-L-lysyl-[protein] + succinyl-CoA = N(6)-[(R)-S(8)-succinyldihydrolipoyl]-L-lysyl-[protein] + CoA [RHEA:15213]
  N(6)-[(R)-lipoyl]-L-lysyl-[protein] + 2-oxoglutarate + H(+) = N(6)-[(R)-S(8)-succinyldihydrolipoyl]-L-lysyl-[protein] + CO2 [RHEA:12188]

Sub-pathway: succinate from succinyl-CoA (ligase route)
Step 1 of 1: succinate--CoA ligase (ADP-forming) (EC 6.2.1.5); succinate--CoA ligase (GDP-forming) (EC 6.2.1.4). Genes: sucC (BB31_01120, A0A2P2G2C1), sucD (BB31_01125, A0A2P2G2C7)
  succinate + ATP + CoA = succinyl-CoA + ADP + phosphate [RHEA:17661]
  GTP + succinate + CoA = succinyl-CoA + GDP + phosphate [RHEA:22120]

Sub-pathway: fumarate from succinate (eukaryal route)
Step 1 of 1: succinate dehydrogenase (EC 1.3.5.1). Genes: BB31_01410 (A0A2P2G2I1)
  a quinone + succinate = fumarate + a quinol [RHEA:40523]

Sub-pathway: (S)-malate from fumarate
Step 1 of 1: fumarate hydratase (EC 4.2.1.2). Genes: aspA (BB31_02865, A0A2P2G0Z3)
  (S)-malate = fumarate + H2O [RHEA:12460]

Not placed at a step:
Other members. Genes: BB31_09630 (A0A2P2FY11)
